Ubiquinone biosynthesis in Providencia burhodogranariea DSM 19968

Class: Cofactor biosynthesis. Proteins placed by automatic annotation (unreviewed entries).

Member: chorismate lyase (EC 4.1.3.40). Genes: ubiC (OOA_18859, K8VY45)
  chorismate = 4-hydroxybenzoate + pyruvate [RHEA:16505]
Member: 4-hydroxybenzoate polyprenyltransferase (EC 2.5.1.39). Genes: ubiA (OOA_18864, K8VYD5)
  all-trans-octaprenyl diphosphate + 4-hydroxybenzoate = 4-hydroxy-3-(all-trans-octaprenyl)benzoate + diphosphate [RHEA:27782]
Member: 2-methoxy-6-polyprenyl-1,4-benzoquinol methylase (EC 2.1.1.201); demethylmenaquinone methyltransferase (EC 2.1.1.163). Genes: ubiE (OOA_19479, K8W9R7)
  a 2-methoxy-6-(all-trans-polyprenyl)benzene-1,4-diol + S-adenosyl-L-methionine = a 5-methoxy-2-methyl-3-(all-trans-polyprenyl)benzene-1,4-diol + S-adenosyl-L-homocysteine + H(+) [RHEA:28286]
  a 2-demethylmenaquinol + S-adenosyl-L-methionine = a menaquinol + S-adenosyl-L-homocysteine + H(+) [RHEA:42640]
Member: 4-hydroxy-3-polyprenylbenzoate decarboxylase (EC 4.1.1.98). Genes: ubiD (OOA_19519, K8VXJ9)
  a 4-hydroxy-3-(all-trans-polyprenyl)benzoate + H(+) = a 2-(all-trans-polyprenyl)phenol + CO2 [RHEA:41680]
Member: 3-demethylubiquinol 3-O-methyltransferase (EC 2.1.1.64); 2-polyprenyl-6-hydroxyphenol methylase (EC 2.1.1.222). Genes: ubiG (OOA_03529, K8WTE9)
  a 3-demethylubiquinol + S-adenosyl-L-methionine = a ubiquinol + S-adenosyl-L-homocysteine + H(+) [RHEA:44380]
  a 3-(all-trans-polyprenyl)benzene-1,2-diol + S-adenosyl-L-methionine = a 2-methoxy-6-(all-trans-polyprenyl)phenol + S-adenosyl-L-homocysteine + H(+) [RHEA:31411]
Other members. Genes: ubiJ (OOA_19484, K8VZG9), ubiB (OOA_19489, K8W665), ubiK (OOA_13632, K8WE11), ubiV (OOA_11513, K8WKP4), ubiU (OOA_11518, K8WKV0), ubiF (OOA_10516, K8WLE8), OOA_01712 (K8WW37), ubiT (OOA_11523, K8WY87), OOA_01707 (K8X573)
